Organism: Carpinus fangiana
Source: MapMan bin assignment (PLAZA 5.0)

Exocyst-associated SCD complex (3):
Cfa006501, Cfa009435, Cfa019795

Regulatory protein (3):
Cfa000378, Cfa012549, Cfa014561

Regulatory protein (1):
Cfa006924

MapMan bin: Vesicle trafficking > exocytic trafficking > exocytosis regulation
Identifier: 22.5.2
Parent bin: Vesicle trafficking > exocytic trafficking
Child terms with annotated genes: Vesicle trafficking > exocytic trafficking > exocytosis regulation > Exocyst-associated SCD complex (3); Vesicle trafficking > exocytic trafficking > exocytosis regulation > regulatory protein (SCAMP) (3); Vesicle trafficking > exocytic trafficking > exocytosis regulation > regulatory protein (NERD1) (1)
